Phosphatidylinositol phosphate biosynthesis in Aegotheles bennettii

Class: Phospholipid metabolism. Proteins placed by automatic annotation (unreviewed entries).

Member: phosphatidylinositol-4,5-bisphosphate 3-kinase (EC 2.7.1.153); phosphatidylinositol 3-kinase (EC 2.7.1.137). Genes: Pik3cd (AEGBEN_R07209, A0A7K6TRD6)
  a 1,2-diacyl-sn-glycero-3-phospho-(1D-myo-inositol-4,5-bisphosphate) + ATP = a 1,2-diacyl-sn-glycero-3-phospho-(1D-myo-inositol-3,4,5-trisphosphate) + ADP + H(+) [RHEA:21292]
  a 1,2-diacyl-sn-glycero-3-phospho-(1D-myo-inositol) + ATP = a 1,2-diacyl-sn-glycero-3-phospho-(1D-myo-inositol-3-phosphate) + ADP + H(+) [RHEA:12709]
  1-octadecanoyl-2-(5Z,8Z,11Z,14Z)-eicosatetraenoyl-sn-glycero-3-phospho-1D-myo-inositol 4,5-bisphosphate + ATP = 1-octadecanoyl-2-(5Z,8Z,11Z,14Z-eicosatetraenoyl)-sn-glycero-3-phospho-(1D-myo-inositol 3,4,5-triphosphate) + ADP + H(+) [RHEA:43396]
Member: phosphatidylinositol-4,5-bisphosphate 3-kinase (EC 2.7.1.153); non-specific serine/threonine protein kinase (EC 2.7.11.1); phosphatidylinositol 3-kinase (EC 2.7.1.137); phosphatidylinositol-4-phosphate 3-kinase (EC 2.7.1.154). Genes: Pik3cg (AEGBEN_R01188, A0A7K6TYU6)
  a 1,2-diacyl-sn-glycero-3-phospho-(1D-myo-inositol-4,5-bisphosphate) + ATP = a 1,2-diacyl-sn-glycero-3-phospho-(1D-myo-inositol-3,4,5-trisphosphate) + ADP + H(+) [RHEA:21292]
  L-seryl-[protein] + ATP = O-phospho-L-seryl-[protein] + ADP + H(+) [RHEA:17989]
  a 1,2-diacyl-sn-glycero-3-phospho-(1D-myo-inositol) + ATP = a 1,2-diacyl-sn-glycero-3-phospho-(1D-myo-inositol-3-phosphate) + ADP + H(+) [RHEA:12709]
  a 1,2-diacyl-sn-glycero-3-phospho-(1D-myo-inositol 4-phosphate) + ATP = a 1,2-diacyl-sn-glycero-3-phospho-(1D-myo-inositol-3,4-bisphosphate) + ADP + H(+) [RHEA:18373]
